Organism: Calamus simplicifolius
Source: MapMan bin assignment (PLAZA 5.0)

Genes assigned to this bin (2):
- CALSI_Maker00026609
- CALSI_Maker00050204

MapMan bin: Redox homeostasis > enzymatic reactive oxygen scavenging > superoxide dismutase activities > iron superoxide dismutase (FSD)
Identifier: 10.2.1.1
Parent bin: Redox homeostasis > enzymatic reactive oxygen scavenging > superoxide dismutase activities
